# Multi-process regulation > phosphatidylinositol and inositol phosphate system > degradation > inositol-phosphate monophosphatase (IMPL)

Organism: Lactuca sativa
Source: MapMan bin assignment (PLAZA 5.0)

Genes assigned to this bin (1):
- Lsat_1_v5_gn_5_36260

Identifier: 27.5.2.2
Parent bin: Multi-process regulation > phosphatidylinositol and inositol phosphate system > degradation
